Organism: Ophiocordyceps polyrhachis-furcata BCC 54312. Proteins placed by automatic annotation (unreviewed entries).

Sub-pathway: allantoate from (S)-allantoin
Step 1 of 1: allantoinase (EC 3.5.2.5). Genes: L249_1401 (A0A367L488)
  (S)-allantoin + H2O = allantoate + H(+) [RHEA:17029]

Pathway: (S)-allantoin degradation (nitrogen metabolism) in Ophiocordyceps polyrhachis-furcata BCC 54312.
